# Vesicle trafficking > anterograde trafficking > vesicle tethering > TRAPP-I tethering complex > component TRAPPC3/BET3

Organism: Physcomitrium patens
Source: MapMan bin assignment (MapMan store resource 542)

Genes assigned to this bin (2):
- pp3c6_29730v3.1
- pp3c2_32190v3.1

Identifier: 22.1.3.1.3
Parent bin: Vesicle trafficking > anterograde trafficking > vesicle tethering > TRAPP-I tethering complex
